Protein homeostasis > protein quality control > cytosolic  Hsp70 chaperone system
Spirodela polyrhiza, MapMan bin assignment (MapMan store resource 545)

Identifier: 19.1.5
Parent bin: Protein homeostasis > protein quality control
Child terms with annotated genes: Protein homeostasis > protein quality control > cytosolic  Hsp70 chaperone system > chaperone (Hsp70) (7); Protein homeostasis > protein quality control > cytosolic  Hsp70 chaperone system > co-chaperone (Hsp40) (10); Protein homeostasis > protein quality control > cytosolic  Hsp70 chaperone system > nucleotide exchange factor (FES1) (1); Protein homeostasis > protein quality control > cytosolic  Hsp70 chaperone system > nucleotide exchange factor (BAG) (3)

Protein homeostasis > protein quality control > cytosolic  Hsp70 chaperone system > chaperone (Hsp70) (7):
- spipo23g0021000
- spipo29g0023400
- spipo22g0037100
- spipo6g0071100
- spipo10g0013800
- spipo2g0067900
- spipo23g0020600

Protein homeostasis > protein quality control > cytosolic  Hsp70 chaperone system > co-chaperone (Hsp40) (10):
- spipo10g0054700
- spipo11g0036400
- spipo14g0025100
- spipo18g0015100
- spipo19g0011100
- spipo24g0031700
- spipo29g0017900
- spipo4g0095800
- spipo8g0048900
- spipo9g0008100

Protein homeostasis > protein quality control > cytosolic  Hsp70 chaperone system > nucleotide exchange factor (FES1) (1):
spipo22g0038500

Protein homeostasis > protein quality control > cytosolic  Hsp70 chaperone system > nucleotide exchange factor (BAG) (3):
- spipo11g0028100
- spipo1g0097400
- spipo23g0038700
